Tetrahydrofolate biosynthesis in Mogibacterium timidum

Class: Cofactor biosynthesis. Proteins placed by automatic annotation (unreviewed entries).

Sub-pathway: 2-amino-4-hydroxy-6-hydroxymethyl-7,8-dihydropteridine diphosphate from 7,8-dihydroneopterin triphosphate
Step 4 of 4: 2-amino-4-hydroxy-6-hydroxymethyldihydropteridine diphosphokinase (EC 2.7.6.3); dihydroneopterin aldolase (EC 4.1.2.25). Genes: folK (HW270_08100, A0A7Y8VTG2)
  6-hydroxymethyl-7,8-dihydropterin + ATP = (7,8-dihydropterin-6-yl)methyl diphosphate + AMP + H(+) [RHEA:11412]
  7,8-dihydroneopterin = 6-hydroxymethyl-7,8-dihydropterin + glycolaldehyde [RHEA:10540]

Sub-pathway: 7,8-dihydrofolate from 2-amino-4-hydroxy-6-hydroxymethyl-7,8-dihydropteridine diphosphate and 4-aminobenzoate
Step 1 of 2: dihydropteroate synthase (EC 2.5.1.15). Genes: folP (HW270_08105, A0A7Y8VSV5)
  (7,8-dihydropterin-6-yl)methyl diphosphate + 4-aminobenzoate = 7,8-dihydropteroate + diphosphate [RHEA:19949]

Not placed at a step:
Other members. Genes: HW270_03120 (A0A7Y8VR89)
